One subsystem of 293424.6 (emmamglass/bacterialvaginosis_interactions), a genome-scale metabolic model of uncultured Gardnerella sp.: 66 reactions.
The model file names no subsystems; reactions are grouped by the subsystem or pathway that their identifiers have in BiGG, VMH, KEGG or MetaCyc, so a group may be only a fragment of its pathway.

- Quinolinate [extracellular] <-> Quinolinate [cytosol]. Quinolinate reversible mitochondrial transport, no gene assigned.
- 2 fe3 [extracellular] + methymenaquinol 7 [extracellular] <-> 2 Fe2+ [cytosol] + methylmenaquinone 7 [cytosol] + 2 H+ [cytosol]. Fe (III) Reductase (methylmenaquinone 7: 2H per 2 e-), no gene assigned.
- Sulfite [extracellular] + 3 methymenaquinol 7 [extracellular] <-> 3 H2O [cytosol] + H2S [cytosol] + 3 methylmenaquinone 7 [cytosol]. Sulfite Reductase (methylmenaquinone), no gene assigned.
- methymenaquinol 7 [extracellular] + 2 Co3+ [extracellular] <-> 2 H+ [cytosol] + 2 Co2+ [cytosol] + methylmenaquinone 7 [cytosol]. Co(III) Reductase: S. oneidensis, no gene assigned.
- H+ [extracellular] + Citrate [extracellular] + Co2+ [extracellular] <-> H+ [cytosol] + Citrate [cytosol] + Co2+ [cytosol]. citrate transport in via Co complex, no gene assigned.
- Oxaloacetate [extracellular] + Citrate [extracellular] <-> Citrate [cytosol] + Oxaloacetate [cytosol]. Dicarboxylate/tricarboxylate carrier (oaa:cit), no gene assigned.
- Oxaloacetate [extracellular] + H+ [extracellular] + Citrate [extracellular] <-> Oxaloacetate [cytosol] + H+ [cytosol] + Citrate [cytosol]. JM_Cre_733, no gene assigned.
- Tetrathionate [extracellular] + methymenaquinol 7 [extracellular] <-> 2 H2S2O3 [cytosol] + methylmenaquinone 7 [cytosol]. Tetrathionate Reductase, no gene assigned.
- Canavanine [extracellular] <-> Canavanine [cytosol]. -, no gene assigned.
- Sphinganine 1-phosphate [extracellular] <-> Sphinganine 1-phosphate [cytosol]. sphinganine 1-phosphate endoplasmic reticular transport, no gene assigned.
- H+ [extracellular] + Sulfite [extracellular] <-> H+ [cytosol] + Sulfite [cytosol]. sulfate transport exchange via proton symport, no gene assigned.
- Farnesylfarnesylgeraniol [extracellular] <-> Farnesylfarnesylgeraniol [cytosol]. all-trans-Octaprenyl diphosphate, no gene assigned.
- Phosphopantetheine [extracellular] <-> Phosphopantetheine [cytosol]. Transport of pantetheine 4'-phosphate, no gene assigned.
- Mg [extracellular] + 2 H+ [extracellular] <-> 2 H+ [cytosol] + Mg [cytosol]. magnesium (Mg+2) transport in/out via proton antiport (periplasm), no gene assigned.
- 6-hydroxymethyl dihydropterin [extracellular] <-> 6-hydroxymethyl dihydropterin [cytosol]. hydroxymethyldihydropterin transport, no gene assigned.
- 3-Oxalomalate [extracellular] + 3 H+ [extracellular] <-> 3-Oxalomalate [cytosol] + 3 H+ [cytosol]. 3-Oxalomalate transport via proton symport, no gene assigned.
- 2 Cl- [extracellular] + H+ [extracellular] <-> H+ [cytosol] + 2 Cl- [cytosol]. Chloride/Proton Antiport, no gene assigned.
- 5-10-Methylenetetrahydrofolate [extracellular] <-> 5-10-Methylenetetrahydrofolate [cytosol]. 5,10-Methylenetetrahydrofolate transport, diffusion, mitochondrial, no gene assigned.
- tetracosanoate [extracellular] <-> tetracosanoate [cytosol]. fatty acid peroxisomal transport, no gene assigned.
- L-Prolinylglycine [extracellular] <-> L-Prolinylglycine [cytosol]. L-Prolinylglycine transport via diffusion (extracellular to periplasm), no gene assigned.
- Sulfate [extracellular] + 2 Na+ [extracellular] <-> Sulfate [cytosol] + 2 Na+ [cytosol]. sulfate transport via sodium symport, no gene assigned.
- fructoselysine [extracellular] + H+ [extracellular] <-> H+ [cytosol] + fructoselysine [cytosol]. Fructoselysine transport via proton symport (periplasm), no gene assigned.
- H2O [extracellular] + Tetradecenoyl-CoA [extracellular] + ATP [cytosol] <-> ADP [cytosol] + Phosphate [cytosol] + H+ [cytosol] + Tetradecenoyl-CoA [cytosol]. fatty acid peroxisomal transport via ABC system, no gene assigned.
- H2O [extracellular] + ATP [cytosol] + Ca2+ [extracellular] <-> ADP [cytosol] + Phosphate [cytosol] + Ca2+ [cytosol] + H+ [cytosol]. calcium efflux  via ABC system (EC 3.6.3.-, 3.6.3.8, 7.2.2.h), no gene assigned.
- L-ala-L-his [extracellular] <-> L-ala-L-his [cytosol]. Dipeptide transport (ala-his), no gene assigned.
- Acetyl-ACP [extracellular] <-> Acetyl-ACP [cytosol]. Acyl-[acyl-carrier-protein] transporter, mitochondrial, no gene assigned.
- hexadecanoyl-acp [extracellular] <-> hexadecanoyl-acp [cytosol]. Acyl-[acyl-carrier-protein] transporter, no gene assigned.
- Selenocysteine [extracellular] <-> Selenocysteine [cytosol]. TRANS-RXN0-480.cp, no gene assigned.
- Ala-Ala [extracellular] <-> Ala-Ala [cytosol]. D-alanyl-D-alanine (DalaDala) transport via diffusion (extracellular to periplasm), no gene assigned.
- Ala-Ala [extracellular] + H2O [extracellular] + ATP [cytosol] -> ADP [cytosol] + Phosphate [cytosol] + H+ [cytosol] + Ala-Ala [cytosol]. D-alanyl-D-alanine (DalaDala) transport via ABC system (periplasm) (EC 3.6.3.23), no gene assigned.
- Farnesyldiphosphate [extracellular] <-> Farnesyldiphosphate [cytosol]. farnesyl diphosphate transport (mitochondrial), no gene assigned.
- L-ala-L-leu [extracellular] + H2O [extracellular] + ATP [cytosol] <-> ADP [cytosol] + Phosphate [cytosol] + H+ [cytosol] + L-ala-L-leu [cytosol]. Dipeptide transport via ABC system (ala-leu), no gene assigned.
- TPP [extracellular] <-> TPP [cytosol]. Thiamine Diphosphate Transport (Plastidial Membrane), no gene assigned.
- Dihydropteroate [extracellular] <-> Dihydropteroate [cytosol]. Dihydropteroate mitochondrial transport via diffusion, no gene assigned.
- L-alanine-D-glutamate-meso-2,6-diaminoheptanedioate-D-alanine [extracellular] <-> L-alanine-D-glutamate-meso-2,6-diaminoheptanedioate-D-alanine [cytosol]. LalaDgluMdapDala (pentapeptide) transport via diffusion (extracellular to periplasm), no gene assigned.
- 3-Methyl-2-oxobutanoate [extracellular] <-> 3-Methyl-2-oxobutanoate [cytosol]. 3-methyl-2-oxobutanoate transport, diffusion, no gene assigned.
- L-met-L-ala [extracellular] <-> L-met-L-ala [cytosol]. Dipeptide transport (met-ala), no gene assigned.
- L-ala-L-gln [extracellular] <-> L-ala-L-gln [cytosol]. Dipeptide transport (ala-gln), no gene assigned.
- 3MOP [extracellular] <-> 3MOP [cytosol]. 3-Methyl-2-oxopentanoate transport, diffusion, mitochondrial, no gene assigned.
- H2O [extracellular] + ATP [cytosol] + Cellotetraose [extracellular] -> ADP [cytosol] + Phosphate [cytosol] + H+ [cytosol] + Cellotetraose [cytosol]. Beta-Glucan-Transporting Atpase (EC 3.6.3.42), no gene assigned.
- FADH2 [extracellular] <-> FADH2 [cytosol]. Intracellular_FADH2_transport, no gene assigned.
- Mn2+ [extracellular] <-> Mn2+ [cytosol]. manganese transport in via permease (no H+), no gene assigned.
- Dethiobiotin [extracellular] <-> Dethiobiotin [cytosol]. Transport of dethiobiotin, mitochondrial, no gene assigned.
- Catechol [extracellular] <-> Catechol [cytosol]. catechol transport via diffusion (extracellular to periplasm), no gene assigned.
- Selenite [extracellular] + H2O [extracellular] + ATP [cytosol] <-> ADP [cytosol] + Phosphate [cytosol] + H+ [cytosol] + Selenite [cytosol]. TRANS-RXN0-479.cp, no gene assigned.
- Supraene [extracellular] <-> Supraene [cytosol]. squalene endoplamic reticular transport, no gene assigned.
- Malonyl-CoA [extracellular] <-> Malonyl-CoA [cytosol]. -, no gene assigned.
- UDP-N-acetylglucosamine [extracellular] <-> UDP-N-acetylglucosamine [cytosol]. Trans-Rxnbwi-115630.Ce.Maizeexp.Udp-N-Acetyl-D-Glucosamine_Udp-N-Acetyl-D-Glucosamine, no gene assigned.
- H+ [extracellular] + L-Isoleucine [extracellular] <-> H+ [cytosol] + L-Isoleucine [cytosol]. Trans-Rxnbwi-115637.Ce.Maizeexp.Ile_Ile, no gene assigned.
- L-Tyrosine [extracellular] + H+ [extracellular] <-> H+ [cytosol] + L-Tyrosine [cytosol]. Trans-Rxnbwi-115637.Ce.Maizeexp.Tyr_Tyr (EC 2.A.3.1.-), no gene assigned.
- H+ [extracellular] + L-Asparagine [extracellular] <-> H+ [cytosol] + L-Asparagine [cytosol]. Trans-Rxnbwi-115637.Ce.Maizeexp.Asn_Asn, no gene assigned.
- 2 L-Alanine [extracellular] + 2 H+ [extracellular] <-> 2 L-Alanine [cytosol] + 2 H+ [cytosol]. Cotransport of L-alanine and H+, no gene assigned.
- 2 Glycine [extracellular] + 2 H+ [extracellular] <-> 2 Glycine [cytosol] + 2 H+ [cytosol]. Cotransport of L-glycine and H+, no gene assigned.
- L-Glutamate [extracellular] + L-Proline [extracellular] <-> L-Glutamate [cytosol] + L-Proline [cytosol]. -, no gene assigned.
- L-Glutamate [extracellular] + L-Aspartate [extracellular] <-> L-Glutamate [cytosol] + L-Aspartate [cytosol]. aspartate-glutamate peroxisomal shuttle, no gene assigned.
- L-Valine [extracellular] <-> L-Valine [cytosol]. Trans-Rxnbwi-115362.Ce.Maizeexp.Val_Val, no gene assigned.
- H+ [extracellular] + L-Threonine [extracellular] <-> H+ [cytosol] + L-Threonine [cytosol]. Trans-Rxnbwi-115637.Ce.Maizeexp.Thr_Thr, no gene assigned.
- 2 L-Serine [extracellular] + 2 H+ [extracellular] <-> 2 L-Serine [cytosol] + 2 H+ [cytosol]. Cotransport of L-serine and H+, no gene assigned.
- 2 H+ [extracellular] + 2 L-Leucine [extracellular] <-> 2 H+ [cytosol] + 2 L-Leucine [cytosol]. Cotransport of L-leucine and H+, no gene assigned.
- 2 H+ [extracellular] + 2 L-Histidine [extracellular] <-> 2 H+ [cytosol] + 2 L-Histidine [cytosol]. Cotransport of L-histidine and H+, no gene assigned.
- L-Arginine [extracellular] + L-Glutamine [extracellular] <-> L-Arginine [cytosol] + L-Glutamine [cytosol]. sodium independent glutamine/arginine exchange, no gene assigned.
- L-Lysine [extracellular] + H+ [extracellular] <-> L-Lysine [cytosol] + H+ [cytosol]. L-Lysine Transport Out Via Proton Antiport Reversible, no gene assigned.
- L-Tryptophan [extracellular] <-> L-Tryptophan [cytosol]. tryptophan uptake, no gene assigned.
- 2 H+ [extracellular] + 2 L-Cysteine [extracellular] <-> 2 H+ [cytosol] + 2 L-Cysteine [cytosol]. Cotransport of L-cysteine and H+, no gene assigned.
- 2 L-Methionine [extracellular] + 2 H+ [extracellular] <-> 2 L-Methionine [cytosol] + 2 H+ [cytosol]. Cotransport of L-methionine and H+, no gene assigned.
- 2 L-Phenylalanine [extracellular] + 2 H+ [extracellular] <-> 2 L-Phenylalanine [cytosol] + 2 H+ [cytosol]. Cotransport of L-phenylalanine and H+, no gene assigned.

Subsystem: Transport